Organism: Beta vulgaris subsp. vulgaris
Source: MapMan bin assignment (MapMan store resource 534)

Genes assigned to this bin (1):
- bv7_171220_tryj

MapMan bin: Cytoskeleton organisation > actin and tubulin folding > CCT chaperonin folding complex > subunit zeta (CCT6)
Identifier: 20.3.1.6
Parent bin: Cytoskeleton organisation > actin and tubulin folding > CCT chaperonin folding complex
